# Protein biosynthesis > ribosome biogenesis > rRNA biosynthesis > ITS1 rRNA removal > pre-rRNA cleavage factor (SLX9)

Organism: Lupinus albus
Source: MapMan bin assignment (PLAZA 5.0)

Genes assigned to this bin (1):
- Lalb_Chr21g0308391

Identifier: 17.1.1.8.2
Parent bin: Protein biosynthesis > ribosome biogenesis > rRNA biosynthesis > ITS1 rRNA removal
